Organism: Lotus japonicus
Source: MapMan bin assignment (MapMan store resource 543)

Chalcone isomerase (6):
lotjagi1g1v0307100, lotjagi5g1v0359200, lotjagi5g1v0359230, lotjagi5g1v0359260, lotjagi5g1v0359300, lotjagi5g1v0359350

MapMan bin: Secondary metabolism > phenolics > flavonoid biosynthesis > flavanones
Identifier: 9.2.2.3
Parent bin: Secondary metabolism > phenolics > flavonoid biosynthesis
Child terms with annotated genes: Secondary metabolism > phenolics > flavonoid biosynthesis > flavanones > chalcone isomerase (6)
